Pathway: Glycerolipid metabolism - Trachymyrmex cornetzi
KEGG pathway tcz00561
Organism: Trachymyrmex cornetzi (Eukaryotes > Animals > Insects > Hymenoptera)
Projected from a reference pathway through KEGG orthologs, so not all of it need apply to this organism.
Only part of this genome's gene assignments is listed here.
Class: Metabolism > Lipid metabolism

Triacylglycerol biosynthesis (module M00089, complete in this genome)
Step 1: sn-Glycerol 3-phosphate => 1-Acyl-sn-glycerol 3-phosphate. sn-Glycerol 3-phosphate + Acyl-CoA <=> 1-Acyl-sn-glycerol 3-phosphate + CoA (R00851, EC 2.3.1.15). Catalysed by glycerol-3-phosphate O-acyltransferase 1/2: mino (108758436).
Step 2: 1-Acyl-sn-glycerol 3-phosphate => Phosphatidate. Phosphatidate + CoA <=> 1-Acyl-sn-glycerol 3-phosphate + Acyl-CoA (R02241, EC 2.3.1.51). Catalysed by lysophosphatidate acyltransferase: Agpat1 (108769694); lysocardiolipin and lysophospholipid acyltransferase: 108761896; lysophospholipid acyltransferase 1/2: oys (108762694); lysophosphatidic acid acyltransferase / lysophosphatidylinositol acyltransferase: 108757490.
Step 3: Phosphatidate => 1,2-Diacyl-sn-glycerol. Phosphatidate + H2O <=> 1,2-Diacyl-sn-glycerol + Orthophosphate (R02239, EC 3.1.3.4). Catalysed by phosphatidate phosphatase LPIN: Lpin (108757895); diacylglycerol diphosphate phosphatase / phosphatidate phosphatase: 108766505.
Step 4: 1,2-Diacyl-sn-glycerol => Triacylglycerol. Triacylglycerol + CoA <=> 1,2-Diacyl-sn-glycerol + Acyl-CoA (R02251, EC 2.3.1.20). Catalysed by diacylglycerol O-acyltransferase 1: mdy (108763743).

Acylglycerol degradation (module M00098, complete in this genome)
Step 1: Triacylglycerol => 1,2-Diacyl-sn-glycerol. Triacylglycerol + H2O <=> 1,2-Diacyl-sn-glycerol + Fatty acid (R02250, EC 3.1.1.3). Catalysed by patatin-like phospholipase domain-containing protein 2: bmm (108759876).
Step 2: 1,2-Diacyl-sn-glycerol => 1-Acylglycerol. 1,2-Diacyl-sn-glycerol + H2O <=> 1-Acylglycerol + Fatty acid (R02687, EC 3.1.1.3). Catalysed by patatin-like phospholipase domain-containing protein 2: bmm.
Step 3: 1-Acylglycerol => Glycerol. 1-Acylglycerol + H2O <=> Glycerol + Fatty acid (R01351, EC 3.1.1.23). Catalysed by abhydrolase domain-containing protein 16A: 108764180.

Further reactions
1-Acylglycerol => 1-Acyl-sn-glycerol 3-phosphate. ATP + 1-Acylglycerol <=> ADP + 1-Acyl-sn-glycerol 3-phosphate (R02757, EC 2.7.1.94). Catalysed by acylglycerol kinase: Mulk (108759047).
1-Acylglycerol => 1,2-Diacyl-sn-glycerol. Acyl-CoA + 1-Acylglycerol <=> CoA + 1,2-Diacyl-sn-glycerol (R03755, EC 2.3.1.22). Catalysed by 2-acylglycerol O-acyltransferase 2: 108768458; DGAT1/2-independent enzyme synthesizing storage lipids: 108758785.
1-Acylglycerol => 1,2-Diacyl-sn-glycerol. 2,3-Dehydroacyl-CoA + 1-Acylglycerol <=> CoA + 1,2-Diacyl-sn-glycerol (R03756, EC 2.3.1.22). Catalysed by 2-acylglycerol O-acyltransferase 2: 108768458; DGAT1/2-independent enzyme synthesizing storage lipids: 108758785.
Glycerone => Glycerone phosphate. ATP + Glycerone <=> ADP + Glycerone phosphate (R01011, EC 2.7.1.29). Catalysed by triose/dihydroxyacetone kinase / FAD-AMP lyase (cyclizing): 108767336.
Glycerol <=> D-Glyceraldehyde. Glycerol + NAD+ <=> D-Glyceraldehyde + NADH + H+ (R01036, EC 1.1.1.21). Catalysed by aldehyde reductase: 108763706.
D-Glyceraldehyde <=> D-Glycerate. D-Glyceraldehyde + NAD+ + H2O <=> D-Glycerate + NADH + H+ (R01752, EC 1.2.1.3). Catalysed by aldehyde dehydrogenase family 7 member A1: Aldh7A1 (108763061).
D-Glycerate => 2-Phospho-D-glycerate. D-Glycerate + ATP <=> 2-Phospho-D-glycerate + ADP (R08572, EC 2.7.1.165). Catalysed by glycerate 2-kinase: 108766655.
Glycerol <=> D-Glyceraldehyde. Glycerol + NADP+ <=> D-Glyceraldehyde + NADPH + H+ (R01041, EC 1.1.1.2, 1.1.1.21). Catalysed by alcohol dehydrogenase (NADP+): 108765411; aldehyde reductase: 108763706.

Modules complete in this genome
Acylglycerol degradation (M00098)
Triacylglycerol biosynthesis (M00089)
